Asparagine biosynthesis in Sebaldella termitidis ATCC 33386

Genome GCF_000024405.1 (Fusobacteriota); 2 of 2 orthologous groups present.

- AsnA, Asparagine synthetase A (COG2502; EC 6.3.1.1): STERM_RS07795 (WP_012861043.1, 336 aa)
  L-aspartate + NH4(+) + ATP = L-asparagine + AMP + diphosphate + H(+)
- AsnB, Asparagine synthetase B (glutamine-hydrolyzing) (COG0367; EC 6.3.5.4): STERM_RS01865 (WP_012859857.1, 528 aa)
  L-aspartate + L-glutamine + ATP + H2O = L-asparagine + L-glutamate + AMP + diphosphate + H(+)
